Organism: Solanum lycopersicum
Source: MapMan bin assignment (MapMan store resource 539)

Genes assigned to this bin (2):
- Solyc03g116810
- LOC544156 (54-kD signal recognition particle (SRP) specific protein)

MapMan bin: Protein translocation > endoplasmic reticulum > co-translational insertion system > SRP (signal recognition particle) complex > component SRP54
Identifier: 23.3.1.1.5
Parent bin: Protein translocation > endoplasmic reticulum > co-translational insertion system > SRP (signal recognition particle) complex
